Protoheme biosynthesis in Geobacillus zalihae

Class: Porphyrin-containing compound metabolism. Proteins placed by automatic annotation (unreviewed entries).

Member: coproporphyrinogen III oxidase (coproporphyrin-forming) (EC 1.3.3.15). Genes: hemY (IC807_16865, A0A1V9C4X9)
  coproporphyrinogen III + 3 O2 = coproporphyrin III + 3 H2O2 [RHEA:43436]
Member: coproporphyrin ferrochelatase (EC 4.99.1.9). Genes: hemH (IC807_16860, A0A1V9CS14)
  Fe-coproporphyrin III + 2 H(+) = coproporphyrin III + Fe(2+) [RHEA:49572]
